UDP-alpha-D-glucuronate biosynthesis in Oleidesulfovibrio alaskensis G20

Class: Nucleotide-sugar biosynthesis. Proteins placed by automatic annotation (unreviewed entries).

Sub-pathway: UDP-alpha-D-glucuronate from UDP-alpha-D-glucose
Step 1 of 1: UDP-glucose 6-dehydrogenase (EC 1.1.1.22). Genes: Dde_2042 (Q30ZQ7)
  UDP-alpha-D-glucose + 2 NAD(+) + H2O = UDP-alpha-D-glucuronate + 2 NADH + 3 H(+) [RHEA:23596]
